EMBL GEMs Sinomonas humi MUSC 117: Pyrimidine metabolism
Organism: Sinomonas humi MUSC 117
3 reactions and 2 genes.
The model file names no subsystems; reactions are grouped by the subsystem or pathway that their identifiers have in BiGG, VMH, KEGG or MetaCyc, so a group may be only a fragment of its pathway.

1. DCTP deaminase (DCTPD2), EC 3.5.4.13
   CTP + H+ + H2O → Ammonium + UTP  (cytosol)
   Genes: WP_043123842.1

2. ITP:cytidine 5'-phosphotransferase (ITCY), EC 2.7.1.48
   Cytidine + ITP → CMP + H+ + IDP  (cytosol)
   Genes: WP_043122452.1

3. Uridine kinase (ITP:Uridine) (URIK3), EC 2.7.1.48
   ITP + Uridine → H+ + IDP + UMP  (cytosol)
   Genes: WP_043122452.1